A KEGG organism pathway
Organism: Sodalis endosymbiont of Henestaris halophilus (Prokaryotes > Bacteria > Enterobacteria > Sodalis)
Projected from a reference pathway through KEGG orthologs, so not all of it need apply to this organism.
Only part of this genome's gene assignments is listed here.

[Genes]
  HBA_0218: signal recognition particle 4.5S RNA [K01983]
  secA (HBA_0767): preprotein translocase subunit SecA [K03070; EC 7.4.2.8]
  secD (HBA_0425): preprotein translocase subunit SecD [K03072]
  secE (HBA_0521): preprotein translocase subunit SecE [K03073]
  secF (HBA_0426): preprotein translocase subunit SecF [K03074]
  secG (HBA_0454): preprotein translocase subunit SecG [K03075]
  secY (HBA_0069): preprotein translocase subunit SecY [K03076]
  lepB (HBA_0714): signal peptidase I [K03100; EC 3.4.21.89]
  lspA (HBA_0299): signal peptidase II [K03101; EC 3.4.23.36]
  ffh (HBA_0293): signal recognition particle subunit SRP54 [K03106; EC 3.6.5.4]
  ftsY (HBA_0392): fused signal recognition particle receptor [K03110]
  yajC (HBA_0424): preprotein translocase subunit YajC [K03210]
  yidC (HBA_0949): YidC/Oxa1 family membrane protein insertase [K03217]
  secM (HBA_0766): secretion monitor [K13301]

This pathway is Protein export - Sodalis endosymbiont of Henestaris halophilus.
KEGG pathway seny03060
Class: Genetic Information Processing > Folding, sorting and degradation
